DTDP-L-rhamnose biosynthesis in Caballeronia arvi

Class: Carbohydrate biosynthesis. Proteins placed by automatic annotation (unreviewed entries).

Member: dTDP-4-dehydrorhamnose 3,5-epimerase (EC 5.1.3.13). Genes: AWB74_03734 (A0A158JCE1)
  dTDP-4-dehydro-6-deoxy-alpha-D-glucose = dTDP-4-dehydro-beta-L-rhamnose [RHEA:16969]
Member: dTDP-4-dehydrorhamnose reductase (EC 1.1.1.133). Genes: AWB74_03733 (A0A158JCC3), AWB74_06341 (A0A158KQG3)
  dTDP-beta-L-rhamnose + NADP(+) = dTDP-4-dehydro-beta-L-rhamnose + NADPH + H(+) [RHEA:21796]
